Selenocysteinyl-tRNA(Sec) biosynthesis in Rothia mucilaginosa DY-18

Class: Aminoacyl-tRNA biosynthesis. Proteins placed by automatic annotation (unreviewed entries).

Sub-pathway: L-seryl-tRNA(Sec) from L-serine and tRNA(Sec)
Step 1 of 1: serine--tRNA ligase (EC 6.1.1.11). Genes: serS (RMDY18_01100, D2NQL6)
  tRNA(Sec) + L-serine + ATP = L-seryl-tRNA(Sec) + AMP + diphosphate + H(+) [RHEA:42580]
  tRNA(Ser) + L-serine + ATP = L-seryl-tRNA(Ser) + AMP + diphosphate + H(+) [RHEA:12292]
